Urea degradation in Leucothrix arctica

Class: Nitrogen metabolism. Proteins placed by automatic annotation (unreviewed entries).

Sub-pathway: CO(2) and NH(3) from urea (urease route)
Step 1 of 1: urease (EC 3.5.1.5). Genes: ureB (DKT75_14190, A0A317C7G0), ureA (DKT75_14185, A0A317C813), ureC (DKT75_14195, A0A317CER0)
  urea + 2 H2O + H(+) = hydrogencarbonate + 2 NH4(+) [RHEA:20557]
